FMN biosynthesis in Plectonema cf. radiosum LEGE 06105

Class: Cofactor biosynthesis. Proteins placed by automatic annotation (unreviewed entries).

Sub-pathway: FMN from riboflavin (ATP route)
Step 1 of 1: riboflavin kinase (EC 2.7.1.26); FAD synthase (EC 2.7.7.2). Genes: IQ247_10645 (A0A8J7F477)
  riboflavin + ATP = FMN + ADP + H(+) [RHEA:14357]
  FMN + ATP + H(+) = FAD + diphosphate [RHEA:17237]
